Amino Acid Metabolism in Marinomonas atlantica Cmf 18 22
Subsystem of EMBL GEMs Marinomonas atlantica Cmf 18 22, a genome-scale metabolic model of Marinomonas atlantica Cmf 18 22. It holds 3 reactions and 3 genes.
The model file names no subsystems; reactions are grouped by the subsystem or pathway that their identifiers have in BiGG, VMH, KEGG or MetaCyc, so a group may be only a fragment of its pathway.

reaction | equation | compartment | EC | gene rule | PMID
CSPMDDH: Carboxyspermidine dehydrogenase | L-Aspartate 4-semialdehyde + H+ + NADPH + Putrescine → H2O + NADP+ + Carboxyspermidine | cytosol | 1.5.1.43 | WP_067101067.1 | -
CSPMDDC: Carboxynorspermidine decarboxylase | H+ + Carboxyspermidine → CO2 + Spermidine | cytosol | 4.1.1.96 | WP_067101149.1 | -
ORNTAC: Ornithine transacetylase | N2-Acetyl-L-ornithine + L-Glutamate ⇌ N-Acetyl-L-glutamate + Ornithine | cytosol | 2.3.1.35 | WP_067097559.1 | -